# Carotenoid biosynthesis - Pedobacter gandavensis
KEGG pathway pgj00906
Organism: Pedobacter gandavensis (Prokaryotes > Bacteria > Bacteroidota > Pedobacter)
The steps and any description are KEGG's general ones. This genome's genes are matched to them by orthology.
Class: Metabolism > Metabolism of terpenoids and polyketides

Lycopene biosynthesis, geranylgeranyl-PP => lycopene (module M00097, complete in this genome):
Step 1: Geranylgeranyl diphosphate => Prephytoene diphosphate. 2 Geranylgeranyl diphosphate <=> Diphosphate + Prephytoene diphosphate (R02065, EC 2.5.1.32). Catalysed by 15-cis-phytoene synthase: QG516_04265, QG516_24895.
Step 2: Prephytoene diphosphate => 15-cis-Phytoene. Prephytoene diphosphate <=> Diphosphate + 15-cis-Phytoene (R04218, EC 2.5.1.32). Catalysed by 15-cis-phytoene synthase: QG516_04265, QG516_24895.
Step 3: 15-cis-Phytoene => 15,9'-dicis-Phytofluene. Reaction R09653. No gene is listed for this step.
Step 4: 15,9'-dicis-Phytofluene => 9,15,9'-tricis-zeta-Carotene. Reaction R09654. No gene is listed for this step.
Step 5: 9,15,9'-tricis-zeta-Carotene => 9,9'-dicis-zeta-Carotene. Reaction R09655. No gene is listed for this step.
Step 6: 9,9'-dicis-zeta-Carotene => 7,9,9'-tricis-Neurosporene. Reaction R09656. No gene is listed for this step.
Step 7: 7,9,9'-tricis-Neurosporene => 7,9,7',9'-tetracis-Lycopene. Reaction R09658. No gene is listed for this step.
Step 8: 7,9,7',9'-tetracis-Lycopene => Lycopene. Reaction R07512. No gene is listed for this step.
Step 9: From the product of step 2: 15-cis-Phytoene => all-trans-Phytofluene. 15-cis-Phytoene + Acceptor <=> all-trans-Phytofluene + Reduced acceptor (R09692, EC 1.3.99.28, 1.3.99.29, 1.3.99.31). Catalysed by phytoene desaturase: crtI (QG516_04260), QG516_24900.
Step 10: all-trans-Phytofluene => all-trans-zeta-Carotene. all-trans-Phytofluene + Acceptor <=> all-trans-zeta-Carotene + Reduced acceptor (R04787, EC 1.3.99.28, 1.3.99.29, 1.3.99.31). Catalysed by phytoene desaturase: crtI, QG516_24900.
Step 11: all-trans-zeta-Carotene => all-trans-Neurosporene. all-trans-zeta-Carotene + Reduced acceptor + Oxygen <=> all-trans-Neurosporene + 2 H2O + Acceptor (R04798, EC 1.3.99.26, 1.3.99.28, 1.3.99.31). Catalysed by phytoene desaturase: crtI, QG516_24900.
Step 12: all-trans-Neurosporene => Lycopene. all-trans-Neurosporene + Reduced acceptor + Oxygen <=> Lycopene + Acceptor + 2 H2O (R04800, EC 1.3.99.26, 1.3.99.31). Catalysed by phytoene desaturase: crtI, QG516_24900.

Zeaxanthin biosynthesis, lycopene => beta-carotene => zeaxanthin (module M01045, complete in this genome):
Step 1: Lycopene <=> gamma-Carotene (R05341, EC 5.5.1.19). Catalysed by lycopene beta-cyclase: QG516_04280.
Step 2: gamma-Carotene <=> beta-Carotene (R03824, EC 5.5.1.19). Catalysed by lycopene beta-cyclase: QG516_04280.
Step 3: beta-Carotene => beta-Cryptoxanthin. beta-Carotene + 2 Reduced ferredoxin + H+ + Oxygen <=> beta-Cryptoxanthin + 2 Oxidized ferredoxin + H2O (R07558, EC 1.14.15.24). Catalysed by beta-carotene 3-hydroxylase: QG516_04275, QG516_24885.
Step 4: beta-Cryptoxanthin => Zeaxanthin. beta-Cryptoxanthin + 2 Reduced ferredoxin + H+ + Oxygen <=> Zeaxanthin + 2 Oxidized ferredoxin + H2O (R07559, EC 1.14.15.24). Catalysed by beta-carotene 3-hydroxylase: QG516_04275, QG516_24885.

Lutein biosynthesis, plants, lycopene => lutein (module M01040, partly present):
Step 1: Lycopene => delta-Carotene. Reaction R06963. No gene is listed for this step.
Step 2: delta-Carotene <=> alpha-Carotene (R06962, EC 5.5.1.19). Catalysed by lycopene beta-cyclase: QG516_04280.
Step 3: alpha-Carotene => Zeinoxanthin. alpha-Carotene + 2 Reduced ferredoxin + H+ + Oxygen <=> Zeinoxanthin + 2 Oxidized ferredoxin + H2O (R07530, EC 1.14.15.24). Catalysed by beta-carotene 3-hydroxylase: QG516_04275, QG516_24885.
Step 4: Zeinoxanthin => Lutein. Reaction R07531. No gene is listed for this step.

Further reactions:
* Canthaxanthin => Phoenicoxanthin. Canthaxanthin + 2 Reduced ferredoxin + H+ + Oxygen <=> Phoenicoxanthin + 2 Oxidized ferredoxin + H2O (R07568, EC 1.14.15.24). Catalysed by beta-carotene 3-hydroxylase: QG516_04275, QG516_24885.
* Phoenicoxanthin => Astaxanthin. Phoenicoxanthin + 2 Reduced ferredoxin + H+ + Oxygen <=> Astaxanthin + 2 Oxidized ferredoxin + H2O (R07572, EC 1.14.15.24). Catalysed by beta-carotene 3-hydroxylase: QG516_04275, QG516_24885.
* Prephytoene diphosphate => 15-cis-Phytoene. Prephytoene diphosphate <=> all-trans-Phytoene + Diphosphate (R07270, EC 2.5.1.32). Catalysed by 15-cis-phytoene synthase: QG516_04265, QG516_24895.
* all-trans-Neurosporene <=> beta-Zeacarotene (R04801, EC 5.5.1.19). Catalysed by lycopene beta-cyclase: QG516_04280.
* beta-Zeacarotene <=> 7,8-Dihydro-beta-carotene (R07856, EC 5.5.1.19). Catalysed by lycopene beta-cyclase: QG516_04280.
* alpha-Cryptoxanthin => Lutein. alpha-Cryptoxanthin + 2 Reduced ferredoxin + H+ + Oxygen <=> Lutein + 2 Oxidized ferredoxin + H2O (R07851, EC 1.14.15.24). Catalysed by beta-carotene 3-hydroxylase: QG516_04275, QG516_24885.
* Echinenone => 3'-Hydroxyechinenone. Echinenone + 2 Reduced ferredoxin + H+ + Oxygen <=> 3'-Hydroxyechinenone + 2 Oxidized ferredoxin + H2O (R07561, EC 1.14.15.24). Catalysed by beta-carotene 3-hydroxylase: QG516_04275, QG516_24885.
* 3'-Hydroxyechinenone => Adonixanthin. 3'-Hydroxyechinenone + 2 Reduced ferredoxin + H+ + Oxygen <=> Adonixanthin + 2 Oxidized ferredoxin + H2O (R07569, EC 1.14.15.24). Catalysed by beta-carotene 3-hydroxylase: QG516_04275, QG516_24885.
* Echinenone => 3-Hydroxyechinenone. Echinenone + 2 Reduced ferredoxin + H+ + Oxygen <=> 3-Hydroxyechinenone + 2 Oxidized ferredoxin + H2O (R07562, EC 1.14.15.24). Catalysed by beta-carotene 3-hydroxylase: QG516_04275, QG516_24885.
* 3-Hydroxyechinenone => Adonixanthin. 3-Hydroxyechinenone + 2 Reduced ferredoxin + H+ + Oxygen <=> Adonixanthin + 2 Oxidized ferredoxin + H2O (R07570, EC 1.14.15.24). Catalysed by beta-carotene 3-hydroxylase: QG516_04275, QG516_24885.

Modules complete in this genome:
* Lycopene biosynthesis, geranylgeranyl-PP => lycopene (M00097)
* Zeaxanthin biosynthesis, lycopene => beta-carotene => zeaxanthin (M01045)
